Selenocysteinyl-tRNA(Sec) biosynthesis in Acholeplasma hippikon

Class: Aminoacyl-tRNA biosynthesis. Proteins placed by automatic annotation (unreviewed entries).

Sub-pathway: L-seryl-tRNA(Sec) from L-serine and tRNA(Sec)
Step 1 of 1: serine--tRNA ligase (EC 6.1.1.11). Genes: serS (NCTC10172_01075, A0A449BKN2)
  tRNA(Sec) + L-serine + ATP = L-seryl-tRNA(Sec) + AMP + diphosphate + H(+) [RHEA:42580]
  tRNA(Ser) + L-serine + ATP = L-seryl-tRNA(Ser) + AMP + diphosphate + H(+) [RHEA:12292]
